L-lysine biosynthesis via DAP pathway in Salibacter halophilus

Class: Amino-acid biosynthesis. Proteins placed by automatic annotation (unreviewed entries).

Sub-pathway: (S)-tetrahydrodipicolinate from L-aspartate
Step 1 of 4: aspartate kinase (EC 2.7.2.4). Genes: F3059_05695 (A0A6N6M868), F3059_09870 (A0A6N6M8B4)
  L-aspartate + ATP = 4-phospho-L-aspartate + ADP [RHEA:23776]
Step 2 of 4: aspartate-semialdehyde dehydrogenase (EC 1.2.1.11). Genes: asd (F3059_07815, A0A6N6MA18)
  L-aspartate 4-semialdehyde + phosphate + NADP(+) = 4-phospho-L-aspartate + NADPH + H(+) [RHEA:24284]
Step 3 of 4: 4-hydroxy-tetrahydrodipicolinate synthase (EC 4.3.3.7). Genes: dapA (F3059_13050, A0A6N6M129)
  L-aspartate 4-semialdehyde + pyruvate = (2S,4S)-4-hydroxy-2,3,4,5-tetrahydrodipicolinate + H2O + H(+) [RHEA:34171]

Sub-pathway: DL-2,6-diaminopimelate from LL-2,6-diaminopimelate
Step 1 of 1: diaminopimelate epimerase (EC 5.1.1.7). Genes: dapF (F3059_09325, A0A6N6M7H8)
  (2S,6S)-2,6-diaminopimelate = meso-2,6-diaminopimelate [RHEA:15393]

Sub-pathway: L-lysine from DL-2,6-diaminopimelate
Step 1 of 1: diaminopimelate decarboxylase (EC 4.1.1.20). Genes: lysA (F3059_05700, A0A6N6M5G0)
  meso-2,6-diaminopimelate + H(+) = L-lysine + CO2 [RHEA:15101]
